# Steroid biosynthesis - Blastomonas sp. RAC04
KEGG pathway blas00100
Organism: Blastomonas sp. RAC04 (Prokaryotes > Bacteria > Alphaproteobacteria > Blastomonas)
Genes are placed on KEGG's reference pathway by orthology. The organism may not use every step.
Class: Metabolism > Lipid metabolism

Reactions:
Delta7-Avenasterol => 5-Dehydroavenasterol. Delta7-Avenasterol + 2 Ferrocytochrome b5 + Oxygen + 2 H+ <=> 5-Dehydroavenasterol + 2 Ferricytochrome b5 + 2 H2O (R07486, EC 1.14.19.20). Catalysed by Delta7-sterol 5-desaturase: BSY18_2315.
Episterol => 5-Dehydroepisterol. Episterol + 2 Ferrocytochrome b5 + Oxygen + 2 H+ <=> 5-Dehydroepisterol + 2 Ferricytochrome b5 + 2 H2O (R07491, EC 1.14.19.20). Catalysed by Delta7-sterol 5-desaturase: BSY18_2315.
Lathosterol => 7-Dehydrocholesterol. Lathosterol + 2 Ferrocytochrome b5 + Oxygen + 2 H+ <=> 7-Dehydrocholesterol + 2 Ferricytochrome b5 + 2 H2O (R07215, EC 1.14.19.20). Catalysed by Delta7-sterol 5-desaturase: BSY18_2315.
Episterol => 5,7,24(28)-Ergostatrienol. Episterol + 2 Ferrocytochrome b5 + Oxygen + 2 H+ <=> 5,7,24(28)-Ergostatrienol + 2 Ferricytochrome b5 + 2 H2O (R07505). Catalysed by Delta7-sterol 5-desaturase: BSY18_2315.
